(S)-allantoin degradation in Laetiporus sulphureus 93-53

Class: Nitrogen metabolism. Proteins placed by automatic annotation (unreviewed entries).

Sub-pathway: allantoate from (S)-allantoin
Step 1 of 1: allantoinase (EC 3.5.2.5). Genes: LAESUDRAFT_650387 (A0A165EVN7)
  (S)-allantoin + H2O = allantoate + H(+) [RHEA:17029]
